Organism: Natronorubrum aibiense. Proteins placed by automatic annotation (unreviewed entries).

Sub-pathway: cob(II)yrinate a,c-diamide from sirohydrochlorin (anaerobic route)
Step 10 of 10: cobyrinate a,c-diamide synthase (glutamine-hydrolyzing) (EC 6.3.5.11). Genes: cbiA (GCU68_10955, A0A5P9P7M0)
  cob(II)yrinate + 2 L-glutamine + 2 ATP + 2 H2O = cob(II)yrinate a,c diamide + 2 L-glutamate + 2 ADP + 2 phosphate + 2 H(+) [RHEA:26289]

Sub-pathway: adenosylcobalamin from cob(II)yrinate a,c-diamide
Step 7 of 7: adenosylcobinamide-GDP ribazoletransferase (EC 2.7.8.26). Genes: cobS (GCU68_01820, A0A5P9P0L9)
  alpha-ribazole 5'-phosphate + adenosylcob(III)inamide-GDP = adenosylcob(III)alamin 5'-phosphate + GMP + H(+) [RHEA:23560]
  alpha-ribazole + adenosylcob(III)inamide-GDP = adenosylcob(III)alamin + GMP + H(+) [RHEA:16049]

Not placed at a step:
Member: threonine-phosphate decarboxylase (EC 4.1.1.81). Genes: GCU68_01835 (A0A5P9NZS3)
  O-phospho-L-threonine + H(+) = (R)-1-aminopropan-2-yl phosphate + CO2 [RHEA:11492]
Other members. Genes: cobD (GCU68_01815, A0A5P9NZR0), GCU68_10925 (A0A5P9P4C6), GCU68_10960 (A0A5P9P4L9), GCU68_10965 (A0A5P9P4X4), cobJ (GCU68_10920, A0A5P9P5C8), cobQ (GCU68_20880, A0A5P9PAG1)

Pathway: adenosylcobalamin biosynthesis (cofactor biosynthesis) in Natronorubrum aibiense.
